Organism: Zea mays Oh7B
Source: MaizeGDB_E2P2_Oh7B E2P2 pathway table (computationally predicted pathway/genome database)

Steps:
1. formate + CTP + H+ => dCTP + CO2 + H2O (EC 1.1.98.6)
   no enzyme is linked to this step in the database
2. H+ + H2O + dCTP => ammonium + dUTP (EC 3.5.4.13)
   no enzyme is linked to this step in the database
3. formate + UTP + H+ => dUTP + CO2 + H2O (EC 1.1.98.6)
   no enzyme is linked to this step in the database
4. dUTP + H2O => H+ + dUMP + diphosphate (EC 3.6.1.23, 3.6.1.9)
   enzyme: dUTP diphosphatase, encoded by Zm00038ab053700, Zm00038ab241230
   follows step 2
5. a 5,10-methylenetetrahydrofolate + dUMP => dTMP + a 7,8-dihydrofolate (EC 2.1.1.45)
   enzyme: thymidylate synthase, encoded by Zm00038ab115080, Zm00038ab172530, Zm00038ab182410
6. ATP + dTMP => ADP + dTDP (EC 2.7.4.12, 2.7.4.13, 2.7.4.9)
   no enzyme is linked to this step in the database
7. ATP + dTDP => ADP + dTTP (EC 2.7.4.6)
   enzyme: nucleoside-diphosphate kinase, encoded by Zm00038ab024450, Zm00038ab083710, Zm00038ab185140, Zm00038ab304680, Zm00038ab329420, Zm00038ab353620, Zm00038ab385620, Zm00038ab431400

Genes (13): Zm00038ab053700, Zm00038ab241230, Zm00038ab115080, Zm00038ab172530, Zm00038ab182410, Zm00038ab024450, Zm00038ab083710, Zm00038ab185140, Zm00038ab304680, Zm00038ab329420, Zm00038ab353620, Zm00038ab385620, Zm00038ab431400

The pathway described above is: pyrimidine deoxyribonucleotides de novo biosynthesis II

Identifier: PWY-7187
Pathway class: Pyrimidine Deoxyribonucleotide De Novo Biosynthesis
Part of: superpathway of pyrimidine deoxyribonucleotides de novo biosynthesis (E. coli)
Linked pathways: dCTP -> pyrimidine deoxyribonucleotides de novo biosynthesis I
Evidence in the reference record: experimental
